L-serine biosynthesis in Siansivirga zeaxanthinifaciens CC-SAMT-1

Class: Amino-acid biosynthesis. Proteins placed by automatic annotation (unreviewed entries).

Sub-pathway: L-serine from 3-phospho-D-glycerate
Step 2 of 3: phosphoserine transaminase (EC 2.6.1.52). Genes: serC (AW14_10620, A0A0C5WFQ4)
  O-phospho-L-serine + 2-oxoglutarate = 3-phosphooxypyruvate + L-glutamate [RHEA:14329]
  4-(phosphooxy)-L-threonine + 2-oxoglutarate = (R)-3-hydroxy-2-oxo-4-phosphooxybutanoate + L-glutamate [RHEA:16573]
